Vitamins and Cofactor Biosynthesis in Neptunomonas phycophila CECT 8716
Subsystem of EMBL GEMs Neptunomonas phycophila CECT 8716, a genome-scale metabolic model of Neptunomonas phycophila CECT 8716. It holds 6 reactions and 3 genes.
The model file names no subsystems; reactions are grouped by the subsystem or pathway that their identifiers have in BiGG, VMH, KEGG or MetaCyc, so a group may be only a fragment of its pathway.

- CoA + H2O → 2 H+ + Pantetheine 4'-phosphate + Adenosine 3',5'-bisphosphate in the cytosol. Acyl Carrier Protein Synthase (EC 3.6.1.-), encoded by FLM49_RS01370 [WP_075170932_1].
- 4-Amino-5-hydroxymethyl-2-methylpyrimidine + CTP → 4-Amino-2-methyl-5-phosphomethylpyrimidine + CDP + H+ in the cytosol. Hydroxymethylpyrimidine kinase (CTP), encoded by WP_075174217.1.
- 4-Amino-5-hydroxymethyl-2-methylpyrimidine + UTP → 4-Amino-2-methyl-5-phosphomethylpyrimidine + H+ + UDP in the cytosol. Hydroxymethylpyrimidine kinase (UTP), encoded by WP_075174217.1.
- 4-Amino-5-hydroxymethyl-2-methylpyrimidine + GTP → 4-Amino-2-methyl-5-phosphomethylpyrimidine + GDP + H+ in the cytosol. Hydroxymethylpyrimidine kinase (GTP), encoded by WP_075174217.1.
- FADH2 + H+ + 5,10-Methylenetetrahydrofolate → 5-Methyltetrahydrofolate + FAD in the cytosol. 5,10-methylenetetrahydrofolate reductase (FADH2) (EC 1.7.99.5), no gene assigned.
- D-4'-Phosphopantothenate + CTP + L-Cysteine → N-((R)-4-Phosphopantothenoyl)-L-cysteine + CDP + H+ + Phosphate in the cytosol. Phosphopantothenate-cysteine ligase (EC 6.3.2.5), encoded by WP_075174260.1.

Genes: FLM49_RS01370, WP_075174217.1, WP_075174260.1